Regulon: Sp_004030_rqud targets (part 2 of 3)
Species: Spinacia oleracea
Database: PlantRegMap
Method: promoter scan with the factor's binding motif, no further support

Genes with the motif in their promoter, continued:
Sp_187800_tdoy, Sp_092410_nkrm, Sp_188940_ifnu, Sp_182490_gyet, Sp_101640_kkds, Sp_019610_fotx, Sp_177030_cpsg, Sp_106800_yksq, Sp_007170_wwxe, Sp_105310_rtnd, Sp_171550_puwo, Sp_059370_qgrm, Sp_083760_gqey, Sp_149411z5866, Sp_069410_tkgp, Sp_031740_snco, Sp_016531z741, Sp_004850_pcqa, Sp_045260_yzoj, Sp_143460_wrig, Sp_084170_egjy, Sp_021530_yhpc, Sp_179720_shie, Sp_102180_wdtj, Sp_055100_cjzj,
Sp_082300_rpoo, Sp_121760_weju, Sp_113880_geqh, Sp_195980_thxf, Sp_209281z16123, Sp_196190_joau, Sp_030720_cqmr, Sp_079891z2775, Sp_199910_ngzm, Sp_156910_quwj, Sp_210320_qxrx, Sp_002410_zzij, Sp_036840_sagd, Sp_191901z9760, Sp_194510_tznd, Sp_200341z10987, Sp_084050_qujo, Sp_177370_wfke, Sp_069250_fpxs, Sp_017280_rjto, Sp_031120_wfop, Sp_205240_mfdn, Sp_208550_krqp, Sp_208251z13505, Sp_005140_fsrk,
Sp_084720_kpfu, Sp_067480_zxcr, Sp_208151z12965, Sp_189990_udht, Sp_110700_ijto, Sp_048750_oise, Sp_090011z3168, Sp_005210_qcfq, Sp_136610_ckgg, Sp_048870_qkcd, Sp_034060_ymej, Sp_093760_hjzs, Sp_072851z2548, Sp_196210_qrhc, Sp_173890_auwq, Sp_162700_tyur, Sp_101091z3662, Sp_029560_saft, Sp_151930_cxhe, Sp_073430_uuws, Sp_030910_qpec, Sp_073060_curf, Sp_006660_zjzh, Sp_208181z13065, Sp_052390_ftsp,
Sp_215130_kmjh, Sp_205611z11944, Sp_167760_xauk, Sp_213051z18088, Sp_119690_rgcx, Sp_158040_zgyx, Sp_007160_fmdw, Sp_211691z17656, Sp_146760_gwmz, Sp_064040_gwty, Sp_167280_ofrx, Sp_165360_pyos, Sp_017060_xotm, Sp_015870_mpry, Sp_149411z5864, Sp_208551z14307, Sp_180910_jdic, Sp_204790_jtgd, Sp_181540_sxnh, Sp_203290_wdqa, Sp_176020_jgjo, Sp_011230_nxan, Sp_001970_kcep, Sp_117660_nyhg, Sp_144380_pcti,
Sp_037380_nifd, Sp_031810_ycqu, Sp_029621z1103, Sp_202411z11215, Sp_145940_pawj, Sp_206730_wwti, Sp_047710_kjdu, Sp_072620_oksn, Sp_083370_kzuj, Sp_160470_gguo, Sp_060660_freg, Sp_134660_zqfg, Sp_034660_fkkt, Sp_198580_dswx, Sp_105050_qgjs, Sp_085550_jxdn, Sp_077011z2679, Sp_129010_fpak, Sp_036850_hsfq, Sp_014140_gqgg, Sp_203981z11667, Sp_137140_hwdx, Sp_101700_nkis, Sp_212030_dnsd, Sp_077420_hpqe,
Sp_008300_wwdn, Sp_099511z3601, Sp_097730_fhza, Sp_145530_uwyo, Sp_094200_rgds, Sp_184530_sagz, Sp_124490_jzeg, Sp_123690_husz, Sp_119110_ojqj, Sp_017240_ieoe, Sp_208680_oqko, Sp_162280_gqek, Sp_128370_cqhp, Sp_178170_ufup, Sp_087450_hocy, Sp_012830_sgnn, Sp_114010_uhnk, Sp_156880_nwey, Sp_033520_xpyw, Sp_109230_xdys, Sp_008670_dazg, Sp_024050_ykkm, Sp_043680_jjwy, Sp_030600_pkqp, Sp_178640_jomh,
Sp_141210_nttp, Sp_197910_xwai, Sp_011790_cung, Sp_139500_owui, Sp_188301z9258, Sp_113950_ukgh, Sp_071660_rriz, Sp_122500_amuq, Sp_103650_efhm, Sp_159570_toej, Sp_165370_eypy, Sp_120820_pqwt, Sp_061300_gxww, Sp_073110_knoh, Sp_209331z16151, Sp_182550_zhhp, Sp_133000_ckca, Sp_013130_czro, Sp_149400_mzgo, Sp_046130_ugjj, Sp_134080_qqoi, Sp_045290_zmxd, Sp_108320_caqz, Sp_200870_kfyw, Sp_198970_rqeg,
Sp_200270_mpzo, Sp_202600_pcxx, Sp_212700_fjhu, Sp_158110_cxfz, Sp_208051z12706, Sp_025590_cqja, Sp_183061z8569, Sp_140690_kjxx, Sp_071600_ifwj, Sp_093710_rjnc, Sp_107261z3940, Sp_044710_dsxt, Sp_106700_ahhk, Sp_011600_sdci, Sp_178041z8127, Sp_103790_dycs, Sp_047890_hkyd, Sp_004470_hitr, Sp_182871z8556, Sp_188790_cjoi, Sp_082190_udsy, Sp_193481z9980, Sp_209801z16577, Sp_095940_fqfc, Sp_075220_otwi,
Sp_091570_enws, Sp_070900_dkyu, Sp_094450_sncr, Sp_076170_rxxi, Sp_210211z16843, Sp_161890_ozwn, Sp_136000_inqf, Sp_034711z1340, Sp_149080_zjue, Sp_117160_pete, Sp_084110_jhrq, Sp_176080_agsi, Sp_119550_yshg, Sp_124800_ecyg, Sp_100740_tugr, Sp_175260_odfs, Sp_110840_dywq, Sp_063010_gqfx, Sp_154520_ewdr, Sp_073900_qpfh, Sp_189880_duho, Sp_024810_spdf, Sp_031790_ycru, Sp_117670_ndhh, Sp_046901z1740,
Sp_134530_wxzr, Sp_063720_coay, Sp_120800_gaum, Sp_071631z2501, Sp_032750_frty, Sp_202040_qhcm, Sp_037151z1425, Sp_193080_qfpo, Sp_216350_xoui, Sp_010060_scjm, Sp_184051z8825, Sp_087990_tzpz, Sp_040550_seaa, Sp_058140_ioue, Sp_134490_gtpd, Sp_121400_xyhw, Sp_091700_omhy, Sp_052231z1897, Sp_201690_eyer, Sp_163300_egro, Sp_066570_oipa, Sp_148590_gofh, Sp_131870_cuad, Sp_177410_qnxn, Sp_210461z17086,
Sp_067310_pfrs, Sp_145560_qwhp, Sp_085520_moeu, Sp_206530_ouso, Sp_010090_kyoh, Sp_183181z8653, Sp_205740_iqsu, Sp_089370_kxth, Sp_192370_pppg, Sp_111281z4179, Sp_018970_psec, Sp_107900_qcyw, Sp_122460_tram, Sp_110580_qepk, Sp_191440_nccw, Sp_063620_mmdt, Sp_130500_pqnj, Sp_117480_yakg, Sp_167650_prcu, Sp_172800_nwdc, Sp_066430_sftq, Sp_088190_awzy, Sp_209631z16424, Sp_211890_yiyx, Sp_042860_taxt,
Sp_011470_dfpk, Sp_142120_qzep, Sp_110970_xgdu, Sp_177680_iqhe, Sp_209841z16618, Sp_080360_wsmc, Sp_183480_csuf, Sp_209230_dzxj, Sp_181250_mysc, Sp_114440_pipj, Sp_049450_ejkn, Sp_159150_fkzq, Sp_109840_wtzj, Sp_140430_jfxp, Sp_044490_tkyx, Sp_098850_skyk, Sp_208551z14281, Sp_077600_jwwk, Sp_147970_hgeh, Sp_042890_gpmi, Sp_134130_zacg, Sp_009720_kgso, Sp_099040_fyqi, Sp_148490_sdgp, Sp_056400_cpts,
Sp_154270_zice, Sp_149050_pugj, Sp_080800_rfch, Sp_184800_sfxh, Sp_070220_gcwx, Sp_039260_ugqa, Sp_158281z6435, Sp_061620_cwyu, Sp_104921z3801, Sp_180281z8311, Sp_164201z6855, Sp_043870_yxkc, Sp_012970_oxdk, Sp_010830_wgjj, Sp_179120_zpqn, Sp_067841z2372, Sp_120810_kzng, Sp_140720_fsxj, Sp_107261z3948, Sp_153751z6071, Sp_093970_dwqg, Sp_041420_rkes, Sp_074940_ymcx, Sp_142500_hdnt, Sp_113180_ttrn,
Sp_155030_chst, Sp_029180_czto, Sp_061290_ewdn, Sp_037410_kork, Sp_052760_aaox, Sp_119000_usfu, Sp_057961z2095, Sp_088040_gsmk, Sp_059530_fpee, Sp_110320_uimq, Sp_078040_jyde, Sp_148600_qtyy, Sp_175101z7953, Sp_126270_wqtc, Sp_039560_tthj, Sp_105800_zrmc, Sp_073820_itxf, Sp_142650_seid, Sp_141100_waju, Sp_208241z13479, Sp_139521z5335, Sp_100470_zico, Sp_017970_rjnw, Sp_107040_oonn, Sp_154390_jutx,
Sp_008141z466, Sp_010291z536, Sp_151400_rrfk, Sp_169070_sgxt, Sp_060210_rqms, Sp_011730_wzdm, Sp_098160_foey, Sp_169890_ycoo, Sp_202390_cfjq, Sp_144640_asuu, Sp_198090_gnmo, Sp_074030_ntxt, Sp_090990_asmn, Sp_111940_jdmj, Sp_075510_rjes, Sp_006060_sazz, Sp_007050_hjyp, Sp_204700_jdps, Sp_007820_gpnk, Sp_036330_oehq, Sp_094860_cxft, Sp_115730_uyfu, Sp_015030_pdzm, Sp_173680_pehc, Sp_014670_mnix,
Sp_164030_dxyq, Sp_211720_fero, Sp_160010_fmmg, Sp_097181z3495, Sp_028680_ntko, Sp_169970_taxq, Sp_112571z4262, Sp_097081z3491, Sp_002550_kzsc, Sp_086790_gfwj, Sp_109820_pnsz, Sp_063310_tciq, Sp_089931z3162, Sp_042030_fpyg, Sp_053530_qzrt, Sp_108230_znmi, Sp_209211z15866, Sp_012410_srty, Sp_023950_chqp, Sp_024440_aqdm, Sp_030710_cxsc, Sp_057820_dwmw, Sp_079760_trdd, Sp_093780_xszf, Sp_104871z3799,
Sp_114061z4328, Sp_001180_nkdz, Sp_152060_jwpy, Sp_099930_hpuj, Sp_138171z5272, Sp_067070_kpmd, Sp_132081z5037, Sp_198480_woas, Sp_208881z15342, Sp_069240_ized, Sp_164011z6847, Sp_005710_gmkd, Sp_026080_idgw, Sp_176690_aofx, Sp_149980_omsg, Sp_201130_rpac, Sp_086260_dsgf, Sp_208781z15086, Sp_005240_emgd, Sp_173280_zhgy, Sp_064580_nfhh, Sp_112580_wmmk, Sp_208411z13897, Sp_120730_hayy, Sp_050940_odiu,
Sp_216071z18573, Sp_082690_qaiz, Sp_142080_occd, Sp_130120_mknp, Sp_215871z18557, Sp_150100_jjou, Sp_096491z3449, Sp_118830_rhww, Sp_082600_rwun, Sp_186830_eigd, Sp_022071z891, Sp_185550_myud, Sp_128251z4875, Sp_062140_ydya, Sp_042280_dfgw, Sp_172430_srfh, Sp_020950_woqn, Sp_188840_qwfh, Sp_208571z14326, Sp_050670_awjy, Sp_128040_joda, Sp_022500_hamp, Sp_146750_kjqn, Sp_189530_kzey, Sp_139430_eigs,
Sp_125641z4760, Sp_098210_pchx, Sp_126471z4804, Sp_145980_mkuk, Sp_186000_mtwa, Sp_147371z5743, Sp_008880_tfmt, Sp_041520_demd, Sp_163630_qfgu, Sp_004740_rktc, Sp_010101z527, Sp_038740_sosp, Sp_154700_nutu, Sp_168480_jwzx, Sp_096850_eoze, Sp_134990_htfp, Sp_188560_fkzp, Sp_200630_cesx, Sp_032730_jqrg, Sp_025480_yyfc, Sp_102730_uexw, Sp_040000_ztxd, Sp_189900_jcge, Sp_017350_frjx, Sp_114280_igrk,
Sp_091960_zwdt, Sp_122780_mkon, Sp_120870_cuca, Sp_047290_czfo, Sp_205730_fwzx, Sp_210330_znqm, Sp_091481z3242, Sp_187890_mrdo, Sp_029080_pqse, Sp_136960_groi, Sp_200370_gfoe, Sp_186130_dyxo, Sp_002900_giis, Sp_072090_onnu, Sp_014690_oeir, Sp_197720_oynz, Sp_107760_mfww, Sp_067760_dkps, Sp_093530_uame, Sp_191370_qugu, Sp_028380_xfux, Sp_041120_iasz, Sp_085280_uxwe, Sp_121660_xigp, Sp_204301z11712,
Sp_178090_mekh, Sp_052611z1910, Sp_043730_xjwq, Sp_091030_foyo, Sp_136110_ygih, Sp_046370_fjuw, Sp_192240_gtuc, Sp_201620_ycua, Sp_200160_nxdy, Sp_114910_cded, Sp_071380_jfgm, Sp_113810_oahk, Sp_037630_pooy, Sp_073920_ncij, Sp_121840_fzwd, Sp_002750_drop, Sp_194110_yreh, Sp_205570_etga, Sp_182440_skty, Sp_027051z1033, Sp_216480_akng, Sp_034240_uaii, Sp_024780_ydyr, Sp_076000_peqx, Sp_136100_asxo,
Sp_071901z2510, Sp_106190_sdhr, Sp_032610_ziis, Sp_209031z15615, Sp_099000_xfxz, Sp_161390_ypqi, Sp_017210_gaad, Sp_161920_nzjh, Sp_164890_xeko, Sp_169791z7456, Sp_126460_scnx, Sp_113730_qgnz, Sp_009920_pcjr, Sp_037690_ahoz, Sp_137470_gimw, Sp_178240_uwko, Sp_107010_iqpe, Sp_034460_traz, Sp_194460_txxe, Sp_179270_hoyf, Sp_099550_nwgk, Sp_048960_fghi, Sp_174200_hsjy, Sp_192551z9915, Sp_087970_caff,
Sp_062480_pdhs, Sp_018840_ayqz, Sp_041040_pqdk, Sp_143590_kekt, Sp_208331z13693, Sp_043130_iuan, Sp_032740_rgad, Sp_167610_zhde, Sp_071960_gkqx, Sp_063830_utyj, Sp_021040_conx, Sp_050110_uijs, Sp_144160_wuxy, Sp_119480_cxqc, Sp_016830_dzec, Sp_188900_doae, Sp_010231z535, Sp_097580_kxgc, Sp_127350_fkgd, Sp_167200_aesf, Sp_117760_mxmy, Sp_152650_ttqg, Sp_027700_ynrt, Sp_005060_cahi, Sp_208621z14633,
Sp_041580_xfhf, Sp_060030_zycu, Sp_209841z16631, Sp_048510_dmif, Sp_023200_cefu, Sp_070850_qire, Sp_065100_ujja, Sp_039880_drqt, Sp_121860_gowu, Sp_141470_yxit, Sp_043420_orwr, Sp_098051z3525, Sp_037560_umhc, Sp_083160_owmx, Sp_211141z17389, Sp_140880_tats, Sp_163280_hnzd, Sp_071980_meee, Sp_036780_ufwc, Sp_005341z235, Sp_042270_cqzf, Sp_183310_hqye, Sp_036610_wmrn, Sp_196821z10394, Sp_057310_emks,
Sp_101380_kier, Sp_182191z8523, Sp_194600_ssqa, Sp_006140_sxcp, Sp_212470_xogd, Sp_050310_zopk, Sp_168990_upxz, Sp_150950_wgop, Sp_017110_usws, Sp_004770_wfst, Sp_085960_ktwy, Sp_103390_cmka, Sp_198350_oyim, Sp_209831z16600, Sp_172811z7737, Sp_079820_rpgn, Sp_081281z2841, Sp_127180_pxer, Sp_125190_hnqh, Sp_119340_ezrz, Sp_192290_wekc, Sp_149740_mimh, Sp_019760_gerr, Sp_009190_zief, Sp_041650_wnss,
Sp_121780_ueai, Sp_114140_xmgj, Sp_084930_mini, Sp_122640_hkjc, Sp_082910_koog, Sp_083920_qekq, Sp_152690_qjct, Sp_208071z12738, Sp_208950_motz, Sp_031090_wakd, Sp_190130_yqsr, Sp_066070_tzqa, Sp_060310_kmds, Sp_186420_cwdp, Sp_026170_dajn, Sp_049091z1796, Sp_000790_mejd, Sp_044530_kwfk, Sp_101201z3668, Sp_046540_scfg, Sp_175590_zseu, Sp_091860_athj, Sp_111250_yizu, Sp_186470_gumk, Sp_171221z7517,
Sp_134350_yqco, Sp_136411z5202, Sp_210271z16873, Sp_141550_dcsg, Sp_099861z3607, Sp_195740_jwgd, Sp_186061z9008, Sp_161450_kufs, Sp_054171z1965, Sp_029211z1089, Sp_006710_ryth, Sp_209631z16412, Sp_086490_oruj, Sp_038820_uart, Sp_070490_szcx, Sp_207061z12135, Sp_215600_dhjy, Sp_070180_ifkz, Sp_129870_qnfr, Sp_114380_nmyu, Sp_150960_hyxf, Sp_154310_qdto, Sp_093700_wwof, Sp_215190_xoiy, Sp_165890_amnw,
Sp_004840_drgz, Sp_139981z5363, Sp_163600_zwxs, Sp_028550_rhso, Sp_008250_jpds, Sp_039140_kqqq, Sp_005681z390, Sp_210940_ufdh, Sp_163910_imwu, Sp_031550_dkjh, Sp_122230_wuut, Sp_017570_ahwt, Sp_154281z6111, Sp_059060_ydqj, Sp_024730_swoi, Sp_156350_gpxp, Sp_096991z3482, Sp_031140_rmpq, Sp_027570_gwjx, Sp_141400_kxae, Sp_209251z16006, Sp_083870_fzku, Sp_134730_ooiw, Sp_032250_jfau, Sp_076900_spkg,
Sp_045550_gmpq, Sp_144710_mpfr, Sp_137431z5257, Sp_132720_ermf, Sp_137410_nzzi, Sp_207790_xxqf, Sp_085750_fcty, Sp_213540_iyzq, Sp_024390_rmod, Sp_186710_adfe, Sp_069691z2425, Sp_105171z3812, Sp_092580_czen, Sp_030640_rcik, Sp_124080_cxau, Sp_003410_jnqt, Sp_073710_rgmq, Sp_012840_esng, Sp_181990_prci, Sp_146281z5683, Sp_022680_tnpp, Sp_161380_garq, Sp_068640_megp, Sp_107200_qetn, Sp_028460_uzdt,
Sp_149420_iuzk, Sp_045810_gatc, Sp_027140_onpx, Sp_035510_yuxd, Sp_133051z5074, Sp_067250_rfzw, Sp_126780_afxu, Sp_045080_nssr, Sp_081890_cdha, Sp_193030_ssdy, Sp_103161z3737, Sp_122310_uzgg, Sp_198450_aiez, Sp_115750_oigj, Sp_216500_coeg, Sp_137620_hfsy, Sp_020330_rgxq, Sp_051651z1882, Sp_116800_mxdp, Sp_182060_kjya, Sp_044410_ekkr, Sp_195820_kunu, Sp_087510_gkqg, Sp_097500_gzet, Sp_170090_gcqt,
Sp_100690_uwqt, Sp_208590_fpkc, Sp_023160_scja, Sp_147220_npjk, Sp_012860_jkke, Sp_095130_iuwh, Sp_168120_eunn, Sp_071680_qcwx, Sp_208231z13355, Sp_091100_firh, Sp_093860_smfz, Sp_161830_mkta, Sp_001070_untf, Sp_105680_zzqc, Sp_032070_aqje, Sp_139390_suog, Sp_109090_nszn, Sp_191590_rzfg, Sp_171400_xwyc, Sp_214960_tnsg, Sp_116850_ajsm, Sp_208880_zaaa, Sp_170660_deur, Sp_107261z3951, Sp_165200_dsts,
Sp_102540_rwcz, Sp_198720_xhwm, Sp_058530_tcwo, Sp_047940_ustt, Sp_202830_aogx, Sp_188980_xyie, Sp_195290_hukh, Sp_156330_ptoi, Sp_202350_xzkt, Sp_208661z14654, Sp_127460_pmfa, Sp_116541z4435, Sp_125620_sdzx, Sp_198780_srqg, Sp_031320_wiin, Sp_073380_gznq, Sp_032770_crrz, Sp_180980_ztnk, Sp_210600_gcaa, Sp_181120_ansr, Sp_057610_yjzg, Sp_084991z3007, Sp_158050_iyof, Sp_209771z16558, Sp_100110_fhgz,
Sp_057080_zuji, Sp_116080_xjrc, Sp_093430_kmyr, Sp_034800_uikc, Sp_206241z12037, Sp_188990_czng, Sp_161410_dzsw, Sp_121640_wusi, Sp_192910_ydhe, Sp_148950_tuie, Sp_171810_ryqk, Sp_080430_kfpf, Sp_191650_wmqt, Sp_170400_umth, Sp_107111z3877, Sp_209631z16403, Sp_093160_suzj, Sp_097620_cmja, Sp_184370_hzxn, Sp_196690_cdsm, Sp_160161z6585, Sp_023420_kxuh, Sp_196141z10349, Sp_075600_kxpq, Sp_049491z1807,
Sp_061860_mkrd, Sp_184450_wntq, Sp_137571z5261, Sp_044891z1685, Sp_209211z15872, Sp_118540_mafx, Sp_036871z1415, Sp_183690_rqsc, Sp_209021z15578, Sp_138350_ysim, Sp_070100_fgre, Sp_185520_rkzu, Sp_210920_uiws, Sp_076450_tcky, Sp_113170_cfim, Sp_029571z1102, Sp_033270_jhzc, Sp_210001z16750, Sp_209271z16084, Sp_009360_ufwn, Sp_077480_zawu, Sp_148670_rpuo, Sp_111540_tund, Sp_146140_hytj, Sp_024900_uzyy,
Sp_051340_mgnn, Sp_206890_qcea, Sp_011890_wuzw, Sp_115300_giwn, Sp_086401z3066, Sp_185540_fmxc, Sp_019370_kgax, Sp_019260_jiks, Sp_193830_xmzm, Sp_171060_mnxd, Sp_194900_fasd, Sp_208521z14236, Sp_105490_sczg, Sp_122471z4649, Sp_216280_feac, Sp_208851z15271, Sp_162100_zons, Sp_050740_fgdz, Sp_208451z14050, Sp_087830_wkjn, Sp_022170_sfio, Sp_104270_euod, Sp_183121z8575, Sp_139000_hkit, Sp_191180_kcda,
Sp_208821z15202, Sp_003870_ondi, Sp_034920_hsit, Sp_115601z4403, Sp_201951z11147, Sp_069810_ixjt, Sp_033150_gnpk, Sp_103400_jpxi, Sp_113080_igym, Sp_147230_cjxj, Sp_015380_pgnn, Sp_163430_djgj, Sp_136831z5230, Sp_012720_ecme, Sp_065630_mptu, Sp_184640_amrr, Sp_065710_scjp, Sp_215221z18491, Sp_190690_cdad, Sp_043190_gcix, Sp_164640_kiqi, Sp_100720_riws, Sp_097340_nzpp, Sp_136350_fuzr, Sp_155790_euia,
Sp_008000_cufa, Sp_029070_yqfg, Sp_074780_azie, Sp_177210_cfrw, Sp_117050_ddzp, Sp_129001z4907, Sp_025890_khyi, Sp_154380_osza, Sp_152100_nmzo, Sp_118490_zdrt, Sp_149640_hyqy, Sp_053290_npzd, Sp_176070_idfx, Sp_089360_eagg, Sp_216100_jfdz, Sp_003690_ifzp, Sp_163381z6751, Sp_117300_taar, Sp_191860_hhtu, Sp_083730_xeck, Sp_103760_ntmw, Sp_119590_jzqz, Sp_153470_ochx, Sp_130920_unoq, Sp_142310_fwnd,
Sp_085040_emok, Sp_110670_ausc, Sp_089610_jihi, Sp_010490_qsjs, Sp_141930_xrmq, Sp_077871z2692, Sp_090170_ztsd, Sp_162330_ynwt, Sp_047740_fhuf, Sp_103940_fyzt, Sp_008500_nhzm, Sp_210950_kcrp, Sp_097280_sxre, Sp_150680_kqch, Sp_051490_eeej, Sp_136780_qtdj, Sp_083260_kpyo, Sp_095550_khyq, Sp_139221z5324, Sp_012640_nrna, Sp_208241z13483, Sp_048880_mgwx, Sp_018920_ffzh, Sp_065200_mecj, Sp_017050_iwkg,
Sp_188550_huor, Sp_035920_ydzz, Sp_193481z9981, Sp_143340_qmaa, Sp_029370_mtwq, Sp_172590_ipqq, Sp_138961z5315, Sp_014030_dkxy, Sp_174751z7919, Sp_156370_esoo, Sp_049690_zrrk, Sp_079650_adqy, Sp_171150_zken, Sp_098350_opus, Sp_024230_udrp, Sp_186540_tach, Sp_094080_paih, Sp_131791z5026, Sp_171200_eqak, Sp_185260_isec, Sp_053700_whax, Sp_137810_wxny, Sp_074550_dpkg, Sp_153010_pnqr, Sp_051770_hqej,
Sp_153820_dqrm, Sp_204120_kagn, Sp_075851z2667, Sp_021810_twdn, Sp_115970_uars, Sp_155150_neis, Sp_197801z10596, Sp_079951z2781, Sp_071500_shoz, Sp_012500_nzgh, Sp_116070_tsww, Sp_136400_zjkc, Sp_136900_mwee, Sp_208451z14034, Sp_210951z17331, Sp_040081z1502, Sp_027130_ogme, Sp_191410_fqeg, Sp_043900_jdjg, Sp_113371z4307, Sp_140551z5411, Sp_131430_wjyw, Sp_050511z1833, Sp_078990_tykx, Sp_139250_fwwn,
Sp_017150_hgpw, Sp_017720_qiqi, Sp_077410_niig, Sp_069050_ofnu, Sp_178490_cdsd, Sp_074470_emdn, Sp_183050_wnoh, Sp_049000_pzzw, Sp_155130_gcco, Sp_153350_jxhx, Sp_037670_qdce, Sp_171121z7511, Sp_136480_zeuc, Sp_151420_ddwq, Sp_041470_muzn, Sp_091650_orig, Sp_024060_mgtm, Sp_082931z2922, Sp_127040_gppj, Sp_032910_kezp, Sp_208071z12817, Sp_035470_jjrg, Sp_013010_rzwo, Sp_001580_rywu, Sp_136750_oeao,
Sp_038920_kxzf, Sp_080610_htfc, Sp_059000_ixei, Sp_027270_sgyf, Sp_033711z1221, Sp_072091z2524, Sp_081520_uttc, Sp_063320_cnfq, Sp_172140_itqn, Sp_129451z4930, Sp_190900_qtqf, Sp_125880_azsk, Sp_113750_gcft, Sp_037320_shdz, Sp_071001z2466, Sp_150940_xdqe, Sp_031030_kwtt, Sp_062820_uoma, Sp_097350_azys, Sp_154060_mjwx, Sp_044020_gqat, Sp_116750_gggf, Sp_127050_tdxa, Sp_155490_mgys, Sp_169750_peix,
Sp_126910_iiam, Sp_162460_epug, Sp_192720_qtfp, Sp_122680_dqan, Sp_028410_fxuq, Sp_058240_pmut, Sp_114220_wtoa, Sp_135580_dakh, Sp_067630_yyhg, Sp_002921z98, Sp_150970_zxfo, Sp_055170_djnm, Sp_138171z5274, Sp_059320_mnuj, Sp_208181z13021, Sp_121050_dung, Sp_007420_hgyd, Sp_162120_sgrk, Sp_079070_pcnt, Sp_058710_jezy, Sp_121750_satz, Sp_118350_ahaq, Sp_053751z1953, Sp_129620_cnns, Sp_177100_gthh,
Sp_135980_xjzj, Sp_087140_gzjq, Sp_066280_phhd, Sp_210001z16743, Sp_015570_idof, Sp_062261z2215, Sp_101360_cwuq, Sp_057570_pnqm, Sp_154990_zruk, Sp_015680_zzne, Sp_166290_yrrd, Sp_003650_xgqp, Sp_006110_ymje, Sp_107261z3950, Sp_021871z883, Sp_147990_ianc, Sp_185170_smuu, Sp_072170_qftt, Sp_034830_mouq, Sp_059721z2156, Sp_181190_jidg, Sp_182130_aquq, Sp_141710_erey, Sp_154251z6109, Sp_195860_qrxp,
Sp_122710_nxua, Sp_108690_zzkh, Sp_052560_pfxw, Sp_128270_mifq, Sp_158120_mqna, Sp_194801z10127, Sp_007890_qxfh, Sp_163710_tsto, Sp_095440_tmhi, Sp_208191z13133, Sp_143141z5517, Sp_160550_wuoe, Sp_133530_umkw, Sp_109550_ftcg, Sp_114731z4360, Sp_134210_dqfa, Sp_062800_jhai, Sp_065700_esgu, Sp_072560_fdtc, Sp_145350_qqet, Sp_010850_ckzq, Sp_167690_owpf, Sp_022540_rgei, Sp_034550_mcix, Sp_007590_ueoy,
Sp_208781z15055, Sp_082540_rpzs, Sp_109010_hgce, Sp_162911z6722, Sp_190330_ymac, Sp_179871z8249, Sp_014550_jyjj, Sp_195890_gqok, Sp_090820_uchs, Sp_017190_pdgi, Sp_097960_zfde, Sp_113310_ogmn, Sp_142190_roze, Sp_071730_rywn, Sp_053550_rwar, Sp_159690_mdsd, Sp_178010_gpry, Sp_000071z4, Sp_101040_qsjo, Sp_129450_xnwy, Sp_094331z3376, Sp_199280_ewrt, Sp_162230_duyh, Sp_062250_jjqg, Sp_025970_qkjq,
Sp_058480_gwxn, Sp_030630_fjqz, Sp_208121z12900, Sp_103500_szjy, Sp_196970_rjcr, Sp_092110_zeai, Sp_093010_ffqj, Sp_185060_qnmc, Sp_127610_qqhk, Sp_031040_frad, Sp_141600_ynim, Sp_010730_piyr, Sp_128160_nrqt, Sp_135940_hmee, Sp_168030_rdzw, Sp_116020_psas, Sp_043440_qkha, Sp_188261z9255, Sp_134010_sgxd, Sp_056150_tfii, Sp_125100_ecrz, Sp_170230_kwwd, Sp_035210_mgmd, Sp_155900_raok, Sp_108120_yrqd,
Sp_192551z9912, Sp_014780_szhk, Sp_205171z11899, Sp_008550_pprc, Sp_128890_koos, Sp_119330_wqmx, Sp_135460_mmfz, Sp_117550_para, Sp_155580_nawq, Sp_151210_auyh, Sp_200580_mqsn, Sp_160260_cegg, Sp_104821z3793, Sp_026190_ejkk, Sp_045940_wkqu, Sp_150400_daok, Sp_082801z2917, Sp_121030_xrsj, Sp_107910_hcjo, Sp_153810_frfm, Sp_046480_fmth, Sp_091850_ptre, Sp_005930_fnou, Sp_024460_gzph, Sp_071060_dmjq,
Sp_208140_znrg, Sp_111670_dzzk, Sp_074000_sfue, Sp_056470_tojo, Sp_039220_imgr, Sp_166860_uhpe, Sp_097000_ahyn, Sp_110370_heut, Sp_178120_ypai, Sp_037500_eytm, Sp_062391z2219, Sp_113290_mqmf, Sp_209101z15774, Sp_065780_wzad, Sp_181420_ispz, Sp_211851z17738, Sp_163900_zkoj, Sp_077550_yisi, Sp_034090_dnua, Sp_111970_resw, Sp_096590_qtin, Sp_159810_nekk, Sp_014330_aczk, Sp_187830_otik, Sp_193511z9982,
Sp_214970_hxor, Sp_001290_whwg, Sp_190220_jpmr, Sp_131920_mxpq, Sp_121510_wtea, Sp_005800_dxse, Sp_027200_cnsh, Sp_122750_kiiu, Sp_208491z14152, Sp_120620_hgom, Sp_013110_ijtt, Sp_122180_urkc, Sp_117680_nksr, Sp_209881z16660, Sp_023760_hctp, Sp_138530_tofr, Sp_187171z9137, Sp_063760_cifq, Sp_206310_pacy, Sp_122100_ugkr, Sp_079460_twus, Sp_049730_dsjn, Sp_210721z17261, Sp_188701z9292, Sp_209071z15715,
Sp_018760_oizs, Sp_095080_uisg, Sp_028320_hmpg, Sp_041521z1564, Sp_051280_khwf, Sp_033550_oqaz, Sp_016510_wkhm, Sp_180310_swuk, Sp_019440_pykr, Sp_085420_cxcf, Sp_041350_tsni, Sp_098191z3528, Sp_061820_oqga, Sp_104670_zjyi, Sp_211011z17363, Sp_150310_hitq, Sp_205770_unxs, Sp_114511z4348, Sp_098890_fhrn, Sp_137390_mtnq, Sp_006840_pgte, Sp_158700_rkcu, Sp_209290_jzgp, Sp_073140_pupn, Sp_139900_ipij,
Sp_145280_puqy, Sp_216800_xryf, Sp_176200_hrot, Sp_195790_oxac, Sp_168770_mkge, Sp_194720_kkns, Sp_078911z2736, Sp_095110_cwjw, Sp_075360_rgfm, Sp_210980_ztrr, Sp_188830_jyfj, Sp_002271z82, Sp_183010_kxey, Sp_050280_ygji, Sp_003140_hfzs, Sp_008220_ifuz, Sp_103090_thri, Sp_046220_imcq, Sp_157390_gcto, Sp_150030_figq, Sp_200710_aukd, Sp_199370_jhju, Sp_154420_nmiw, Sp_157740_wtoo, Sp_060140_rfph,
Sp_198490_ydyh, Sp_183400_uoon, Sp_208451z14036, Sp_072760_dhhi, Sp_046350_qrjo, Sp_209831z16601, Sp_145671z5650, Sp_024710_efjt, Sp_177810_jajc, Sp_048040_kear, Sp_208491z14145, Sp_207681z12218, Sp_155250_iays, Sp_157400_aqja, Sp_204990_emnw, Sp_111640_tmsu, Sp_084950_iqrz, Sp_032980_hfcz, Sp_149670_accz, Sp_117961z4493, Sp_006640_jhzu, Sp_084810_uyjr, Sp_046600_fruk, Sp_023430_ogqu, Sp_062990_kkia,
Sp_080660_egdm, Sp_121000_ftug, Sp_197411z10486, Sp_165851z7218, Sp_014510_yzxa, Sp_205301z11915, Sp_033050_msjj, Sp_046960_mejx, Sp_069860_zqox, Sp_216760_egaa, Sp_005020_gmns, Sp_004521z154, Sp_145640_sxzo, Sp_199101z10763, Sp_201850_pmwx, Sp_184221z8896, Sp_120410_akue, Sp_075060_toda, Sp_167130_aikk, Sp_034410_wtrm, Sp_193890_zsia, Sp_034020_nwzq, Sp_057320_shdx, Sp_127650_nrid, Sp_160141z6578,
Sp_019020_scer, Sp_134850_udxp, Sp_004630_eexy, Sp_006881z422, Sp_158650_pwzk, Sp_021440_woai, Sp_104710_rdpq, Sp_107811z3969, Sp_206150_kznw, Sp_164970_ppza, Sp_153971z6091, Sp_099980_ryuz, Sp_097320_rfey, Sp_120010_jqfr, Sp_138650_yfms, Sp_004570_ukdg, Sp_148390_zpqt, Sp_074530_dwxc, Sp_055320_nnhk, Sp_117811z4482, Sp_152661z6021, Sp_050990_kdpx, Sp_022180_nann, Sp_047970_yhhz, Sp_208781z14927,
Sp_170480_uwzm, Sp_157901z6420, Sp_164110_ewxu, Sp_077070_mwwr, Sp_110240_dzym, Sp_188691z9291, Sp_089710_cfzr, Sp_172440_dmja, Sp_138740_tiym, Sp_176380_qhwr, Sp_191001z9694, Sp_102770_jhqp, Sp_168011z7373, Sp_191690_jjpk, Sp_151760_yzsq, Sp_087630_cwum, Sp_149560_dyzn, Sp_069300_ekmy, Sp_020780_eawr, Sp_166140_jyof, Sp_092260_chtu, Sp_141410_ptsp, Sp_099810_tzes, Sp_180221z8310, Sp_012020_wqqs,
Sp_059040_hwjf, Sp_150010_ynxn, Sp_075531z2654, Sp_165580_ugqd, Sp_020650_jghu, Sp_150580_fnkh, Sp_140000_prek, Sp_104480_zfnu, Sp_138410_xiut, Sp_073780_mqpu, Sp_185090_hctn, Sp_185640_ezxi, Sp_133080_xgkz, Sp_021710_eeos, Sp_173810_tasc, Sp_010971z570, Sp_082640_zijz, Sp_216990_eqpi, Sp_177760_kxsg, Sp_142811z5501, Sp_128600_qqdu, Sp_002170_kaak, Sp_114070_wyan, Sp_177640_qihr, Sp_098450_eccx,
Sp_068231z2386, Sp_106480_xuck, Sp_166400_jcsd, Sp_129440_pdgq, Sp_140920_spaz, Sp_153501z6056, Sp_162410_ishd, Sp_067290_zmso, Sp_061490_hqzf, Sp_174000_dmdu, Sp_058770_pnae, Sp_112490_axrg, Sp_054320_mjwh, Sp_208661z14657, Sp_063250_pxnk, Sp_097040_pdrw, Sp_050820_suup, Sp_009670_cmqz, Sp_134670_kirj, Sp_090430_rhtn, Sp_082170_noen, Sp_048150_hkqi, Sp_125490_npra, Sp_143050_wpao, Sp_209011z15560,
Sp_067280_pgwp, Sp_078690_qrtz, Sp_052050_ywuc, Sp_094281z3375, Sp_014200_rqga, Sp_209460_isod, Sp_136190_nrfy, Sp_039780_ijwt, Sp_039351z1490, Sp_094490_tsiz, Sp_089390_suox, Sp_184101z8832, Sp_120240_wwkm, Sp_047570_ocwd, Sp_084741z2998, Sp_170190_yhxp, Sp_183280_cran, Sp_012320_pqko, Sp_189660_krei, Sp_208071z12859, Sp_064800_ekcp, Sp_188010_ehhn, Sp_197880_ytio, Sp_174370_qftm, Sp_085380_qrnz,
Sp_169900_cter, Sp_049460_edus, Sp_174520_mhsh, Sp_039601z1498, Sp_126050_udqo, Sp_123360_nazs, Sp_034450_dosp, Sp_154250_sidm, Sp_084740_dkpt, Sp_035670_czfw, Sp_013460_sdha, Sp_091031z3226, Sp_159220_tegu, Sp_189700_ggme, Sp_116420_qnkp, Sp_050020_jjqw, Sp_107790_doig, Sp_049600_xona, Sp_111330_gtxi, Sp_033070_iujf, Sp_049930_tmqc, Sp_124480_fggd, Sp_160270_xkmw, Sp_014960_fjjo, Sp_096721z3457,
Sp_020720_qiwq, Sp_203780_fwft, Sp_118790_qfwa, Sp_197660_eucd, Sp_142830_cdpz, Sp_168290_rquf, Sp_180641z8335, Sp_141350_wtum, Sp_013940_peni, Sp_073770_ydmd, Sp_047500_iecr, Sp_167161z7297, Sp_103160_zksf, Sp_171700_xfph, Sp_160540_xdhq, Sp_207620_gnpn, Sp_202521z11219, Sp_032000_tcct, Sp_189020_mron, Sp_032170_zpda, Sp_173180_nrsk, Sp_033790_xwzy, Sp_216001z18565, Sp_188881z9340, Sp_197390_sacn,
Sp_181921z8472, Sp_135300_mzie, Sp_038540_fxji, Sp_197801z10598, Sp_208381z13792, Sp_070640_izrr, Sp_171090_izrt, Sp_037480_dmpz, Sp_201980_kios, Sp_060531z2171, Sp_200681z11023, Sp_026890_xcys, Sp_186250_kohe, Sp_155951z6220, Sp_084180_ohuk, Sp_208571z14333, Sp_099461z3596, Sp_116450_raxz, Sp_034210_yfsc, Sp_067320_osgz, Sp_098580_jwkj, Sp_096170_xgnt, Sp_131741z5022, Sp_081210_rnzd, Sp_155070_xere,
Sp_108170_qwce, Sp_021940_swre, Sp_208491z14142, Sp_209261z16035, Sp_055991z2020, Sp_063550_ojkt, Sp_068760_tkdd, Sp_041430_wwou, Sp_033290_fcxh, Sp_179450_sedf, Sp_141530_hazg, Sp_043140_kppz, Sp_010881z564, Sp_108421z4013, Sp_055250_xfdy, Sp_094120_ffny, Sp_047870_duik, Sp_153980_strk, Sp_107820_eykt, Sp_064880_zunm, Sp_187121z9131, Sp_038620_wmds, Sp_074180_ieso, Sp_209161z15831, Sp_163890_cdky,
Sp_028790_fmar, Sp_070410_afae, Sp_159960_fdyj, Sp_155630_zftr, Sp_189120_hrqe, Sp_145670_kndx, Sp_038931z1466, Sp_113171z4295, Sp_059270_wfco, Sp_119950_tgmh, Sp_011711z598, Sp_213220_watr, Sp_198600_jqjw, Sp_135700_qzzx, Sp_165061z7148, Sp_139770_ohwt, Sp_194760_eghq, Sp_173190_gpjd, Sp_156600_mzed, Sp_059520_jikp, Sp_084080_fpuw, Sp_069261z2418, Sp_023881z935, Sp_053460_hkjh, Sp_075380_qior,
Sp_025660_sqcn, Sp_198190_uznj, Sp_010030_hiew, Sp_113070_etai, Sp_106861z3867, Sp_117961z4491, Sp_035321z1361, Sp_092740_qnad, Sp_014580_pqhe, Sp_065581z2320, Sp_209601z16356, Sp_057940_ishg, Sp_152570_trzn, Sp_206350_jczi, Sp_016660_ceze, Sp_173800_scys, Sp_032660_ytmp, Sp_052530_udii, Sp_192901z9943, Sp_174550_xkie, Sp_008080_dihy, Sp_153330_iwzy, Sp_183200_uosk, Sp_007260_kqeh, Sp_070571z2458
